Organism: Rhodoferax saidenbachensis. Proteins placed by automatic annotation (unreviewed entries).

Sub-pathway: L-tryptophan from chorismate
Step 2 of 5: anthranilate phosphoribosyltransferase (EC 2.4.2.18). Genes: trpD (RS694_02370, A0A1P8K667)
  N-(5-phospho-beta-D-ribosyl)anthranilate + diphosphate = 5-phospho-alpha-D-ribose 1-diphosphate + anthranilate [RHEA:11768]
Step 3 of 5: phosphoribosylanthranilate isomerase (EC 5.3.1.24). Genes: trpF (RS694_06310, A0A1P8K862), trpF (RS694_20090, A0A1P8KF36)
  N-(5-phospho-beta-D-ribosyl)anthranilate = 1-(2-carboxyphenylamino)-1-deoxy-D-ribulose 5-phosphate [RHEA:21540]
Step 4 of 5: indole-3-glycerol-phosphate synthase (EC 4.1.1.48). Genes: trpC (RS694_02375, A0A1P8K681)
  1-(2-carboxyphenylamino)-1-deoxy-D-ribulose 5-phosphate + H(+) = (1S,2R)-1-C-(indol-3-yl)glycerol 3-phosphate + CO2 + H2O [RHEA:23476]
Step 5 of 5: tryptophan synthase (EC 4.2.1.20). Genes: trpA (RS694_06300, A0A1P8K861), trpB (RS694_06305, A0A1P8K871)
  (1S,2R)-1-C-(indol-3-yl)glycerol 3-phosphate + L-serine = D-glyceraldehyde 3-phosphate + L-tryptophan + H2O [RHEA:10532]

Pathway: L-tryptophan biosynthesis (amino-acid biosynthesis) in Rhodoferax saidenbachensis.
